A KEGG organism pathway
Organism: Tsuneonella dongtanensis (Prokaryotes > Bacteria > Alphaproteobacteria > Tsuneonella)
Derived from the reference map by orthology, which does not show that the pathway is active here.

Reaction sequence 1 (genes listed for only part of it):
1. D-Erythrose 4-phosphate <=> 4-Phospho-D-erythronate. Reaction R01825. No gene is listed for this step.
2. 4-Phospho-D-erythronate <=> 2-Oxo-3-hydroxy-4-phosphobutanoate. Reaction R04210. No gene is listed for this step.
3. 2-Oxo-3-hydroxy-4-phosphobutanoate <=> O-Phospho-4-hydroxy-L-threonine. O-Phospho-4-hydroxy-L-threonine + 2-Oxoglutarate <=> 2-Oxo-3-hydroxy-4-phosphobutanoate + L-Glutamate (R05085, EC 2.6.1.52). Catalysed by phosphoserine aminotransferase: serC (A6F68_01540).
4. O-Phospho-4-hydroxy-L-threonine => 2-Amino-3-oxo-4-phosphonooxybutyrate. O-Phospho-4-hydroxy-L-threonine + NAD+ <=> 2-Amino-3-oxo-4-phosphonooxybutyrate + NADH + H+ (R05681, EC 1.1.1.262). Catalysed by 4-hydroxythreonine-4-phosphate dehydrogenase: pdxA1 (A6F68_01766).
5. 2-Amino-3-oxo-4-phosphonooxybutyrate => 3-Amino-2-oxopropyl phosphate. 2-Amino-3-oxo-4-phosphonooxybutyrate <=> 3-Amino-2-oxopropyl phosphate + CO2 (R07406, EC 1.1.1.262). Catalysed by 4-hydroxythreonine-4-phosphate dehydrogenase: pdxA1.
6. 3-Amino-2-oxopropyl phosphate => Pyridoxine phosphate. 3-Amino-2-oxopropyl phosphate + 1-Deoxy-D-xylulose 5-phosphate <=> Pyridoxine phosphate + Orthophosphate + 2 H2O (R05838, EC 2.6.99.2). Catalysed by pyridoxine 5-phosphate synthase: pdxJ (A6F68_01624).
7. Pyridoxine phosphate => Pyridoxal phosphate. Pyridoxine phosphate + Oxygen <=> Hydrogen peroxide + Pyridoxal phosphate (R00278, EC 1.4.3.5). Catalysed by pyridoxamine 5'-phosphate oxidase: pdxH (A6F68_00387).

Further reactions:
- O-Phospho-4-hydroxy-L-threonine => 4-Hydroxy-L-threonine. O-Phospho-4-hydroxy-L-threonine + H2O <=> 4-Hydroxy-L-threonine + Orthophosphate (R05086, EC 4.2.3.1). Catalysed by threonine synthase: thrC_2 (A6F68_02368), thrC_1 (A6F68_01635).
- Pyridoxine <=> Pyridoxal. Pyridoxine + Oxygen <=> Pyridoxal + Hydrogen peroxide (R01711, EC 1.4.3.5). Catalysed by pyridoxamine 5'-phosphate oxidase: pdxH.
- Pyridoxamine phosphate => Pyridoxal phosphate. Pyridoxamine phosphate + H2O + Oxygen <=> Pyridoxal phosphate + Ammonia + Hydrogen peroxide (R00277, EC 1.4.3.5). Catalysed by pyridoxamine 5'-phosphate oxidase: pdxH.
- Pyridoxamine <=> Pyridoxal. Pyridoxamine + H2O + Oxygen <=> Pyridoxal + Ammonia + Hydrogen peroxide (R01710, EC 1.4.3.5). Catalysed by pyridoxamine 5'-phosphate oxidase: pdxH.

The pathway described above: Vitamin B6 metabolism - Tsuneonella dongtanensis
KEGG pathway ado00750
Class: Metabolism > Metabolism of cofactors and vitamins
